Nitrogen metabolism in Pseudomonas fuscovaginae LMG 2158
Subsystem of EMBL GEMs Pseudomonas fuscovaginae LMG 2158, a genome-scale metabolic model of Pseudomonas fuscovaginae LMG 2158. It holds 12 reactions and 11 genes.
The model file names no subsystems; reactions are grouped by the subsystem or pathway that their identifiers have in BiGG, VMH, KEGG or MetaCyc, so a group may be only a fragment of its pathway.

- Agmatine + H2O => H+ + Ammonium + N-Carbamoylputrescine in the cytosol. Agmatine deaminase (EC 3.5.3.12), no gene assigned.
- 2 H+ + 2 H2O + N-Carbamoylputrescine => Bicarbonate + Ammonium + Putrescine in the cytosol. N-carbamoylputrescine amidohydrolase, encoded by BLU37_RS17700.
- Cyanate + 3 H+ + Bicarbonate => 2 CO2 + Ammonium in the cytosol. Cyanate aminohydrolase (EC 4.2.1.104), encoded by WP_010452332.1.
- Allantoin + H2O => Allantoate + H+ in the cytosol. Allantoinase (EC 3.5.2.5), encoded by WP_019362752.1.
- ATP + CO2 + Ammonium <=> ADP + Carbamoyl phosphate + 2 H+ in the cytosol. Carbamate kinase (EC 2.7.2.2), encoded by WP_019363274.1.
- CO2 + 5,10-Methylenetetrahydrofolate + NADH + Ammonium => Glycine + NAD+ + 5,6,7,8-Tetrahydrofolate in the cytosol. GLYCL 2 (EC 2.1.2.10), encoded by WP_010452886.1 or WP_019360258.1.
- CO2 + H2O <=> Carbonic acid in the cytosol. Carboxylic acid dissociation, encoded by BLU37_RS07010 or WP_081354293.1.
- NADH + 2 Nitric oxide + 2 O2 => H+ + NAD+ + 2 Nitrate in the cytosol. Nitric oxide dioxygenase (EC 1.14.12.17), encoded by WP_019361253.1.
- 2 H+ + Nitrate + 2 Reduced ferredoxin => H2O + Nitrite + 2 Oxidized ferredoxin in the cytosol. Ferredoxin-nitrate reductase (EC 1.7.7.2), encoded by WP_081354553.1.
- NADPH + 2 Nitric oxide + 2 O2 => H+ + NADP+ + 2 Nitrate in the cytosol. Nitric oxide dioxygenase (EC 1.14.12.17), encoded by WP_019361253.1.
- 3 Menaquinol 8 [cytosol] + 2 H+ [periplasm] + Nitrite [periplasm] => 3 Menaquinone 8 [cytosol] + 2 H2O [periplasm] + Ammonium [periplasm]. Nitrite Reductase (Menaquinole-8, periplasm), no gene assigned.
- 2 H+ + H2O + (-)-Ureidoglycolate => CO2 + Glyoxylate + 2 Ammonium in the cytosol. Ureidoglycolate hydrolase (EC 3.5.3.19), encoded by BLU37_RS16220.